TCA cycle in Yersinia pestis CO92

Genome GCF_000009065.1 (Gammaproteobacteria); 14 of 16 orthologous groups present.

- GltA, Citrate synthase (COG0372; EC 2.3.3.16): YPO_RS06525 (WP_002210721.1, 426 aa)
  oxaloacetate + acetyl-CoA + H2O = citrate + CoA + H(+)
- AcnA, Aconitase A (COG1048; EC 4.2.1.3): YPO_RS12110 (WP_002215187.1, 890 aa)
  citrate = D-threo-isocitrate
- AcnB, Aconitase B (COG1049; EC 4.2.1.3): YPO_RS18045 (WP_002209333.1, 865 aa)
  citrate = D-threo-isocitrate
- Icd, Isocitrate dehydrogenase (COG0538; EC 1.1.1.42): YPO_RS09195 (WP_002210910.1, 417 aa)
  D-threo-isocitrate + NADP(+) = 2-oxoglutarate + CO2 + NADPH
- LeuB, Isocitrate dehydrogenase (COG0473; EC 1.1.1.42): YPO_RS03660 (WP_002210454.1, 363 aa), YPO_RS13475 (WP_002210218.1, 361 aa)
  D-threo-isocitrate + NADP(+) = 2-oxoglutarate + CO2 + NADPH
- SucA, 2-oxoglutarate dehydrogenase complex, dehydrogenase (E1) component (COG0567; EC 1.2.4.2): YPO_RS06550 (WP_002210726.1, 935 aa)
  N(6)-[(R)-lipoyl]-L-lysyl-[protein] + 2-oxoglutarate + H(+) = N(6)-[(R)-S(8)-succinyldihydrolipoyl]-L-lysyl-[protein] + CO2
- SucD, Succinyl-CoA synthetase, alpha subunit (COG0074; EC 6.2.1.5): YPO_RS06565 (WP_002210729.1, 290 aa)
  succinate + ATP + CoA = succinyl-CoA + ADP + phosphate
- SucC, Succinyl-CoA synthetase, beta subunit (COG0045; EC 6.2.1.5): YPO_RS06560 (WP_002210728.1, 388 aa)
  succinate + ATP + CoA = succinyl-CoA + ADP + phosphate
- SdhA, Succinate dehydrogenase, flavoprotein subunit (COG1053; EC 1.3.5.1): YPO_RS02800 (WP_002209137.1, 607 aa), YPO_RS06540 (WP_002210724.1, 588 aa)
  a quinone + succinate = fumarate + a quinol
- SdhB/FrdB, Succinate dehydrogenase, Fe-S protein subunit (COG0479; EC 1.3.5.1): YPO_RS02795 (WP_002209136.1, 244 aa), YPO_RS06545 (WP_002210725.1, 238 aa)
  a quinone + succinate = fumarate + a quinol
- TtdA, Fumarate hydratase class I, N-terminal domain (COG1951; EC 4.2.1.2): YPO_RS17635 (WP_002209418.1, 547 aa)
  (S)-malate = fumarate + H2O
- FumA, Fumarate hydratase class I, C-terminal domain (COG1838; EC 4.2.1.2): YPO_RS17635 (WP_002209418.1, 547 aa)
  (S)-malate = fumarate + H2O
- FumC, Fumarase hydratase, class II (COG0114; EC 4.2.1.2): YPO_RS12315 (WP_002210578.1, 465 aa)
  (S)-malate = fumarate + H2O
- Mdh, Malate dehydrogenase (COG0039; EC 1.1.1.37): YPO_RS18550 (WP_002210174.1, 312 aa)
  (S)-malate + NAD(+) = oxaloacetate + NADH + H(+)
Not found in this genome: IcdM (COG2838), AllD (COG2055)
